One subsystem of 16bestgem Scytosiphon promiscuus MALE, a genome-scale metabolic model of Scytosiphon promiscuus: 5 reactions and 9 genes.

- H2O + L-homocysteine => hydrogen sulfide + 2-oxobutanoate + ammonium in the cytosol. L-Homocysteine hydrogen-sulfide-lyase (deaminating), encoded by S_promiscuus_M_contig5_14737_1.
- L-cysteine + H2O <=> L-serine + hydrogen sulfide in the cytosol. L-Serine hydro-lyase (adding homocysteine), encoded by (S_promiscuus_M_contig23_6646_1) or (S_promiscuus_M_contig2_5232_1).
- L-cysteine + H2O => pyruvate + hydrogen sulfide + ammonium in the cytosol. cystathionine gamma-lyase, encoded by (S_promiscuus_M_contig19_4346_1) or (S_promiscuus_M_contig49_14167_1) or (S_promiscuus_M_contig32_10296_1) or (S_promiscuus_M_contig22_6545_1 and S_promiscuus_M_contig6_16199_1 and S_promiscuus_M_contig22_6556_1) or (S_promiscuus_M_contig5_14737_1).
- 2 L-cysteine => hydrogen sulfide + lanthionine in the cytosol. RXN66-534, encoded by (S_promiscuus_M_contig23_6646_1) or (S_promiscuus_M_contig2_5232_1).
- L-cysteine + L-homocysteine => L-cystathionine + hydrogen sulfide in the cytosol. RXN66-562, encoded by (S_promiscuus_M_contig23_6646_1) or (S_promiscuus_M_contig2_5232_1).

Subsystem: hydrogen sulfide biosynthesis II (mammalian)